Methane metabolism - Streptococcus sanguinis
KEGG pathway ssa00680
Organism: Streptococcus sanguinis (Prokaryotes > Bacteria > Bacilli > Streptococcus)
Derived from the reference map by orthology, which does not show that the pathway is active here.
Class: Metabolism > Energy metabolism

Methane is metabolized principally by methanotrophs and methanogens in the global carbon cycle. Methanotrophs consume methane as the only source of carbon, while methanogens produce methane as a metabolic byproduct. Methylotrophs, which are microorganisms that can obtain energy for growth by oxidizing one-carbon compounds, such as methanol and methane, are situated between methanotrophs and methanogens. Methanogens can obtain energy for growth by converting a limited number of substrates to methane under anaerobic conditions. Three types of methanogenic pathways are known: CO2 to methane, methanol to methane, and acetate to methane. Methanogens use 2-mercaptoethanesulfonate (CoM; coenzyme M) as the terminal methyl carrier in methanogenesis and have four enzymes for CoM biosynthesis. Coenzyme B-Coenzyme M heterodisulfide reductase (Hdr), requiring for the final reaction steps of methanogenic pathway, is divided into two types: cytoplasmic HdrABC in most methanogens and membrane-bound HdrED in Methanosarcina species. In methanotrophs and methyltrophs methane is oxidized to form formaldehyde, which is at the diverging point for further oxidation to CO2 for energy source and assimilation for biosynthesis. There are three pathways that convert formaldehyde to C2 or C3 compounds: serine pathway, ribulose monophosphate pathway, and xylulose monophosphate pathway. The first two pathways are found in prokaryotes and the third is found in yeast. As a special case of methylotrophs, various amines can be used as carbon sources in trimethylamine metabolism.

Serine biosynthesis, glycerate-3P => serine (module M00020, complete in this genome):
1) 3-Phospho-D-glycerate => 3-Phosphonooxypyruvate. 3-Phospho-D-glycerate + NAD+ <=> 3-Phosphonooxypyruvate + NADH + H+ (R01513, EC 1.1.1.95). Catalysed by D-3-phosphoglycerate dehydrogenase / 2-oxoglutarate reductase: serA (SSA_1713).
2) 3-Phosphonooxypyruvate => O-Phospho-L-serine. O-Phospho-L-serine + 2-Oxoglutarate <=> 3-Phosphonooxypyruvate + L-Glutamate (R04173, EC 2.6.1.52). Catalysed by phosphoserine aminotransferase: serC (SSA_1715).
3) O-Phospho-L-serine => L-Serine. O-Phospho-L-serine + H2O <=> L-Serine + Orthophosphate (R00582, EC 3.1.3.3). Catalysed by phosphoserine phosphatase: serB (SSA_0882).

Formaldehyde assimilation, ribulose monophosphate pathway (module M00345, partly present):
1) D-Ribulose 5-phosphate + Formaldehyde => D-arabino-Hex-3-ulose 6-phosphate. Reaction R05338. No gene is listed for this step.
2) D-arabino-Hex-3-ulose 6-phosphate => D-Fructose 6-phosphate. Reaction R05339. No gene is listed for this step.
3) D-Fructose 6-phosphate => D-Fructose 1,6-bisphosphate. ATP + D-Fructose 6-phosphate <=> ADP + D-Fructose 1,6-bisphosphate (R00756, EC 2.7.1.11). Catalysed by 6-phosphofructokinase 1: pfk (SSA_0847).
4) D-Fructose 1,6-bisphosphate <=> D-Glyceraldehyde 3-phosphate. D-Fructose 1,6-bisphosphate <=> Glycerone phosphate + D-Glyceraldehyde 3-phosphate (R01068, EC 4.1.2.13). Catalysed by fructose-bisphosphate aldolase, class II: fba (SSA_1992).

Further reactions:
* Glycine => L-Serine. 5,10-Methylenetetrahydrofolate + Glycine + H2O <=> Tetrahydrofolate + L-Serine (R00945, EC 2.1.2.1). Catalysed by glycine hydroxymethyltransferase: glyA (SSA_1155).
* 2-Phospho-D-glycerate <=> Phosphoenolpyruvate. 2-Phospho-D-glycerate <=> Phosphoenolpyruvate + H2O (R00658, EC 4.2.1.11). Catalysed by enolase 1/2/3: eno (SSA_0886).
* Phosphoenolpyruvate => Oxaloacetate. Orthophosphate + Oxaloacetate <=> H2O + Phosphoenolpyruvate + CO2 (R00345, EC 4.1.1.31). Catalysed by phosphoenolpyruvate carboxylase: ppc (SSA_1521).
* Acetate <=> Acetyl phosphate. ATP + Acetate <=> ADP + Acetyl phosphate (R00315, EC 2.7.2.1). Catalysed by acetate kinase: ackA (SSA_0192).
* Acetyl phosphate <=> Acetyl-CoA. Acetyl-CoA + Orthophosphate <=> CoA + Acetyl phosphate (R00230, EC 2.3.1.8). Catalysed by phosphate acetyltransferase: pta (SSA_1207).
* D-Fructose 1,6-bisphosphate => D-Fructose 6-phosphate. D-Fructose 1,6-bisphosphate + H2O <=> D-Fructose 6-phosphate + Orthophosphate (R00762, EC 3.1.3.11). Catalysed by fructose-1,6-bisphosphatase III: SSA_1056.
* L-Serine => 5,10-Methylenetetrahydromethanopterin. L-Serine + 5,6,7,8-Tetrahydromethanopterin <=> 5,10-Methylenetetrahydromethanopterin + Glycine + H2O (R09099, EC 2.1.2.1). Catalysed by glycine hydroxymethyltransferase: glyA.
* 2-Phospho-D-glycerate <=> 3-Phospho-D-glycerate (R01518, EC 5.4.2.11). Catalysed by 2,3-bisphosphoglycerate-dependent phosphoglycerate mutase: gpmA (SSA_0688).

Compounds on the reference map, across all species:
CO2; Pyruvate; Acetyl-CoA; Acetate; Oxaloacetate; Glycine; Glyoxylate; Formate; L-Serine; Formaldehyde; Phosphoenolpyruvate; L-Tyrosine; D-Fructose 6-phosphate; Tetrahydrofolate; Glycerone phosphate; D-Glyceraldehyde 3-phosphate; Methanol; 5,10-Methylenetetrahydrofolate; (S)-Malate; Hydroxypyruvate; Glycerone; 3-Phospho-D-glycerate; D-Ribulose 5-phosphate; Methylamine; Acetyl phosphate; D-Xylulose 5-phosphate; CO; D-Glycerate; 2-Oxoadipate; D-Fructose 1,6-bisphosphate; Tyramine; Dimethylamine; Trimethylamine; Sulfoacetaldehyde; 2-Phospho-D-glycerate; Methanofuran; Coenzyme F420; Formylmethanofuran; O-Phospho-L-serine; S-Formylglutathione; N-Methyl-L-glutamate; Reduced coenzyme F420; Trimethylamine N-oxide; 5,6,7,8-Tetrahydromethanopterin; 5-Formyl-5,6,7,8-tetrahydromethanopterin; Methane; 3-Phosphonooxypyruvate; Coenzyme M; 2-(Methylthio)ethanesulfonate; 5,10-Methenyltetrahydromethanopterin; L-Malyl-CoA; 5,10-Methylenetetrahydromethanopterin; 5-Methyl-5,6,7,8-tetrahydromethanopterin; Coenzyme B; 5-Amino-6-(1-D-ribitylamino)uracil; Coenzyme M 7-mercaptoheptanoylthreonine-phosphate heterodisulfide; 3-Sulfopyruvate; D-arabino-Hex-3-ulose 6-phosphate; (2R)-O-Phospho-3-sulfolactate; (2R)-3-Sulfolactate; S-(Hydroxymethyl)glutathione; (R)-(Homo)2-citrate; 2-Oxopimelate; 2-Oxosuberate; 7-Oxoheptanoic acid; 7-Mercaptoheptanoic acid; 7-Mercaptoheptanoylthreonine; (-)-threo-Iso(homo)2-citrate; (R)-(Homo)3-citrate; (-)-threo-Iso(homo)3-citrate; 5-Methyl-H4SPT; Tetrahydrosarcinapterin; Coenzyme F420-3; Coenzyme F420-1; Coenzyme F420-0; 7,8-Didemethyl-8-hydroxy-5-deazariboflavin; (2S)-Lactyl-2-diphospho-5'-guanosine; (2S)-2-Phospholactate; cis-(Homo)2-aconitate; cis-(Homo)3-aconitate; gamma-Glutamyltyramine; (5-Formylfuran-3-yl)methyl phosphate; [5-(Aminomethyl)furan-3-yl]methyl phosphate; [5-(Aminomethyl)furan-3-yl]methyl diphosphate; (4-{4-[2-(gamma-L-Glutamylamino)ethyl]phenoxymethyl}furan-2-yl)methanamine; 5-Amino-5-(4-hydroxybenzyl)-6-(D-ribitylimino)-5,6-dihydrouracil; Dehydro coenzyme F420-0; Enolpyruvoyl-2-diphospho-5'-guanosine

Modules complete in this genome:
* Serine biosynthesis, glycerate-3P => serine (M00020)

Related pathways:
* Glycolysis / Gluconeogenesis; Pentose phosphate pathway; Glycine, serine and threonine metabolism; Lysine biosynthesis; Glyoxylate and dicarboxylate metabolism; Other carbon fixation pathways; Riboflavin metabolism; Folate biosynthesis; Nitrogen metabolism; Sulfur metabolism
